Organism: Chitinimonas taiwanensis DSM 18899. Proteins placed by automatic annotation (unreviewed entries).

Sub-pathway: 2-oxobutanoate from L-threonine
Step 1 of 1: threonine ammonia-lyase (EC 4.3.1.19). Genes: ilvA (SAMN02745887_02210, A0A1K2HJN6)
  L-threonine = 2-oxobutanoate + NH4(+) [RHEA:22108]

Sub-pathway: L-isoleucine from 2-oxobutanoate
Step 1 of 4: acetolactate synthase (EC 2.2.1.6). Genes: SAMN02745887_02264 (A0A1K2HK25), SAMN02745887_02263 (A0A1K2HKG8)
  2 pyruvate + H(+) = (2S)-2-acetolactate + CO2 [RHEA:25249]
Step 2 of 4: ketol-acid reductoisomerase (NADP(+)) (EC 1.1.1.86); ketol-acid reductoisomerase [NAD(P)(+)] (EC 1.1.1.383). Genes: ilvC (SAMN02745887_02265, A0A1K2HKD6)
  (2R)-2,3-dihydroxy-3-methylbutanoate + NADP(+) = (2S)-2-acetolactate + NADPH + H(+) [RHEA:22068]
  (2R,3R)-2,3-dihydroxy-3-methylpentanoate + NADP(+) = (S)-2-ethyl-2-hydroxy-3-oxobutanoate + NADPH + H(+) [RHEA:13493]
Step 3 of 4: dihydroxy-acid dehydratase (EC 4.2.1.9). Genes: ilvD (SAMN02745887_01369, A0A1K2HDX4)
  (2R,3R)-2,3-dihydroxy-3-methylpentanoate = (S)-3-methyl-2-oxopentanoate + H2O [RHEA:27694]
  (2R)-2,3-dihydroxy-3-methylbutanoate = 3-methyl-2-oxobutanoate + H2O [RHEA:24809]
Step 4 of 4: branched-chain-amino-acid transaminase (EC 2.6.1.42). Genes: ilvE (SAMN02745887_01086, A0A1K2HCI4)
  L-valine + 2-oxoglutarate = 3-methyl-2-oxobutanoate + L-glutamate [RHEA:24813]
  L-isoleucine + 2-oxoglutarate = (S)-3-methyl-2-oxopentanoate + L-glutamate [RHEA:24801]
  L-leucine + 2-oxoglutarate = 4-methyl-2-oxopentanoate + L-glutamate [RHEA:18321]

Pathway: L-isoleucine biosynthesis (amino-acid biosynthesis) in Chitinimonas taiwanensis DSM 18899.
